IMP biosynthesis via de novo pathway in Algoriphagus locisalis

Class: Purine metabolism. Proteins placed by automatic annotation (unreviewed entries).

Sub-pathway: IMP from 5-formamido-1-(5-phospho-D-ribosyl)imidazole-4-carboxamide
Step 1 of 1: IMP cyclohydrolase (EC 3.5.4.10); phosphoribosylaminoimidazolecarboxamide formyltransferase (EC 2.1.2.3). Genes: purH (SAMN04489724_2552, A0A1I7BMT5)
  IMP + H2O = 5-formamido-1-(5-phospho-D-ribosyl)imidazole-4-carboxamide [RHEA:18445]
  (6R)-10-formyltetrahydrofolate + 5-amino-1-(5-phospho-beta-D-ribosyl)imidazole-4-carboxamide = 5-formamido-1-(5-phospho-D-ribosyl)imidazole-4-carboxamide + (6S)-5,6,7,8-tetrahydrofolate [RHEA:22192]

Sub-pathway: N(1)-(5-phospho-D-ribosyl)glycinamide from 5-phospho-alpha-D-ribose 1-diphosphate
Step 2 of 2: phosphoribosylamine--glycine ligase (EC 6.3.4.13). Genes: purD (SAMN04489724_3151, A0A1I7CFX3)
  5-phospho-beta-D-ribosylamine + glycine + ATP = N(1)-(5-phospho-beta-D-ribosyl)glycinamide + ADP + phosphate + H(+) [RHEA:17453]

Sub-pathway: N(2)-formyl-N(1)-(5-phospho-D-ribosyl)glycinamide from N(1)-(5-phospho-D-ribosyl)glycinamide (10-formyl THF route)
Step 1 of 1: phosphoribosylglycinamide formyltransferase 1 (EC 2.1.2.2). Genes: purN (SAMN04489724_2538, A0A1I7BM73)
  N(1)-(5-phospho-beta-D-ribosyl)glycinamide + (6R)-10-formyltetrahydrofolate = N(2)-formyl-N(1)-(5-phospho-beta-D-ribosyl)glycinamide + (6S)-5,6,7,8-tetrahydrofolate + H(+) [RHEA:15053]

Sub-pathway: 5-amino-1-(5-phospho-D-ribosyl)imidazole from N(2)-formyl-N(1)-(5-phospho-D-ribosyl)glycinamide
Step 1 of 2: phosphoribosylformylglycinamidine synthase (EC 6.3.5.3). Genes: purL (SAMN04489724_2900, A0A1I7C675)
  N(2)-formyl-N(1)-(5-phospho-beta-D-ribosyl)glycinamide + L-glutamine + ATP + H2O = 2-formamido-N(1)-(5-O-phospho-beta-D-ribosyl)acetamidine + L-glutamate + ADP + phosphate + H(+) [RHEA:17129]
Step 2 of 2: phosphoribosylformylglycinamidine cyclo-ligase (EC 6.3.3.1). Genes: SAMN04489724_3492 (A0A1I7CVM2)
  2-formamido-N(1)-(5-O-phospho-beta-D-ribosyl)acetamidine + ATP = 5-amino-1-(5-phospho-beta-D-ribosyl)imidazole + ADP + phosphate + H(+) [RHEA:23032]

Sub-pathway: 5-amino-1-(5-phospho-D-ribosyl)imidazole-4-carboxylate from 5-amino-1-(5-phospho-D-ribosyl)imidazole (N5-CAIR route)
Step 1 of 2: 5-(carboxyamino)imidazole ribonucleotide synthase (EC 6.3.4.18). Genes: purK (SAMN04489724_4042, A0A1I7DGD1)
  5-amino-1-(5-phospho-beta-D-ribosyl)imidazole + hydrogencarbonate + ATP = 5-carboxyamino-1-(5-phospho-D-ribosyl)imidazole + ADP + phosphate + 2 H(+) [RHEA:19317]
Step 2 of 2: 5-(carboxyamino)imidazole ribonucleotide mutase (EC 5.4.99.18). Genes: purE (SAMN04489724_4043, A0A1I7DGE9)
  5-carboxyamino-1-(5-phospho-D-ribosyl)imidazole + H(+) = 5-amino-1-(5-phospho-D-ribosyl)imidazole-4-carboxylate [RHEA:13193]

Sub-pathway: 5-amino-1-(5-phospho-D-ribosyl)imidazole-4-carboxamide from 5-amino-1-(5-phospho-D-ribosyl)imidazole-4-carboxylate
Step 1 of 2: phosphoribosylaminoimidazolesuccinocarboxamide synthase (EC 6.3.2.6). Genes: purC (SAMN04489724_0785, A0A1I6Y1F0)
  5-amino-1-(5-phospho-D-ribosyl)imidazole-4-carboxylate + L-aspartate + ATP = (2S)-2-[5-amino-1-(5-phospho-beta-D-ribosyl)imidazole-4-carboxamido]succinate + ADP + phosphate + 2 H(+) [RHEA:22628]
Step 2 of 2: adenylosuccinate lyase (EC 4.3.2.2). Genes: SAMN04489724_2667 (A0A1I7BSM5)
  (2S)-2-[5-amino-1-(5-phospho-beta-D-ribosyl)imidazole-4-carboxamido]succinate = 5-amino-1-(5-phospho-beta-D-ribosyl)imidazole-4-carboxamide + fumarate [RHEA:23920]
  N(6)-(1,2-dicarboxyethyl)-AMP = fumarate + AMP [RHEA:16853]

Sub-pathway: formate from 10-formyl-5,6,7,8-tetrahydrofolate
Step 1 of 1: formyltetrahydrofolate deformylase (EC 3.5.1.10). Genes: purU (SAMN04489724_3943, A0A1I7DE67)
  (6R)-10-formyltetrahydrofolate + H2O = (6S)-5,6,7,8-tetrahydrofolate + formate + H(+) [RHEA:19833]
